Phospholipid metabolism in Isosphaera pallida ATCC 43644

Class: Lipid metabolism. Proteins placed by automatic annotation (unreviewed entries).

Member: acyl phosphate:glycerol-3-phosphate acyltransferase (EC 2.3.1.275). Genes: plsY (Isop_0823, E8R2C8)
  an acyl phosphate + sn-glycerol 3-phosphate = a 1-acyl-sn-glycero-3-phosphate + phosphate [RHEA:34075]
Member: phosphate acyltransferase (EC 2.3.1.274). Genes: plsX (Isop_0449, E8QYR8)
  a fatty acyl-[ACP] + phosphate = an acyl phosphate + holo-[ACP] [RHEA:42292]
